Phytoene biosynthesis in Amycolatopsis endophytica

Class: Carotenoid biosynthesis. Proteins placed by automatic annotation (unreviewed entries).

Other members. Genes: HNR02_004499 (A0A853B9S5), HNR02_005246 (A0A853BB26)
